Pathway: Protein export - Psychrosphaera ytuae
KEGG pathway psym03060
Organism: Psychrosphaera ytuae (Prokaryotes > Bacteria > other Gammaproteobacteria > Psychrosphaera)
Projected from a reference pathway through KEGG orthologs, so not all of it need apply to this organism.
Class: Genetic Information Processing > Folding, sorting and degradation

Genes
- secY (J1N51_08615): preprotein translocase subunit SecY [K03076]
- secE (J1N51_08505): preprotein translocase subunit SecE [K03073]
- secG (J1N51_05330): preprotein translocase subunit SecG [K03075]
- secD (J1N51_06765): protein translocase subunit SecD [K03072]
- secF (J1N51_06760): protein translocase subunit SecF [K03074]
- yajC (J1N51_06770): preprotein translocase subunit YajC [K03210]
- yidC (J1N51_09385): membrane protein insertase YidC [K03217]
- secA (J1N51_12880): preprotein translocase subunit SecA [K03070; EC 7.4.2.8]
- secB (J1N51_07510): protein-export chaperone SecB [K03071]
- ffh (J1N51_06380): signal recognition particle protein [K03106; EC 3.6.5.4]
- ffs (J1N51_04790): signal recognition particle sRNA small type [K01983]
- ftsY (J1N51_07560): signal recognition particle-docking protein FtsY [K03110]
- tatA (J1N51_09720): Sec-independent protein translocase subunit TatA [K03116]
- tatB (J1N51_09715): twin-arginine translocase subunit TatB [K03117]
- tatC (J1N51_09710): twin-arginine translocase subunit TatC [K03118]
- lepB (J1N51_06695): signal peptidase I [K03100; EC 3.4.21.89]
- lspA (J1N51_04575): signal peptidase II [K03101; EC 3.4.23.36]
